# Pyrimidine metabolism - Liquorilactobacillus hordei
KEGG pathway lhw00240
Organism: Liquorilactobacillus hordei (Prokaryotes > Bacteria > Bacilli > Liquorilactobacillus)
The steps and any description are KEGG's general ones. This genome's genes are matched to them by orthology.
Class: Metabolism > Nucleotide metabolism

[Pyrimidine deoxyribonucleotide biosynthesis, UDP => dTTP (module M00938, complete in this genome)]
Step 1: UDP => dUDP. dUDP + Thioredoxin disulfide + H2O <=> Thioredoxin + UDP (R02018, EC 1.17.4.1). Catalysed by ribonucleoside-diphosphate reductase alpha chain: BSQ49_02845, BSQ49_11640; ribonucleoside-diphosphate reductase beta chain: BSQ49_02840, BSQ49_11630, BSQ49_11635.
Step 2: dUDP <=> dUTP. ATP + dUDP <=> ADP + dUTP (R02331, EC 2.7.4.6). Catalysed by nucleoside-diphosphate kinase: BSQ49_05360.
Step 3: dUTP => dUMP. dUTP + H2O <=> dUMP + Diphosphate (R02100, EC 3.6.1.23). Catalysed by dUTP diphosphatase: BSQ49_02755.
Step 4: dUMP => dTMP. dUMP + 5,10-Methylenetetrahydrofolate <=> Dihydrofolate + dTMP (R02101, EC 2.1.1.45). Catalysed by thymidylate synthase: BSQ49_06335.
Step 5: dTMP => dTDP. ATP + dTMP <=> ADP + dTDP (R02094, EC 2.7.4.9). Catalysed by dTMP kinase: BSQ49_02895.
Step 6: dTDP <=> dTTP. ATP + dTDP <=> ADP + dTTP (R02093, EC 2.7.4.6). Catalysed by nucleoside-diphosphate kinase: BSQ49_05360.

[Pyrimidine ribonucleotide biosynthesis, UMP => UDP/UTP,CDP/CTP (module M00052, complete in this genome)]
Step 1: UMP <=> UDP. ATP + UMP <=> ADP + UDP (R00158, EC 2.7.4.22). Catalysed by uridylate kinase: BSQ49_06740.
Step 2: UDP <=> UTP. ATP + UDP <=> ADP + UTP (R00156, EC 2.7.4.6). Catalysed by nucleoside-diphosphate kinase: BSQ49_05360.
Step 3: UTP => CTP. ATP + UTP + Ammonia <=> ADP + Orthophosphate + CTP (R00571, EC 6.3.4.2). Catalysed by CTP synthase: BSQ49_02485. Alternatively: ATP + UTP + L-Glutamine + H2O <=> ADP + Orthophosphate + CTP + L-Glutamate (R00573, EC 6.3.4.2). Catalysed by CTP synthase: BSQ49_02485.
Step 4: CTP <=> CDP. ATP + CDP <=> ADP + CTP (R00570, EC 2.7.4.6). Catalysed by nucleoside-diphosphate kinase: BSQ49_05360.

[Deoxyribonucleotide biosynthesis, ADP/GDP/CDP/UDP => dATP/dGTP/dCTP/dUTP (module M00053, complete in this genome)]
Step 1: ADP => dADP. dADP + Thioredoxin disulfide + H2O <=> Thioredoxin + ADP (R02017, EC 1.17.4.1). Catalysed by ribonucleoside-diphosphate reductase alpha chain: BSQ49_02845, BSQ49_11640; ribonucleoside-diphosphate reductase beta chain: BSQ49_02840, BSQ49_11630, BSQ49_11635.
Step 2: dADP => dATP. ATP + dADP <=> ADP + dATP (R01137, EC 2.7.4.6). Catalysed by nucleoside-diphosphate kinase: BSQ49_05360.
Step 3: New starting compound: GDP => dGDP. dGDP + Thioredoxin disulfide + H2O <=> GDP + Thioredoxin (R02019, EC 1.17.4.1). Catalysed by ribonucleoside-diphosphate reductase alpha chain: BSQ49_02845, BSQ49_11640; ribonucleoside-diphosphate reductase beta chain: BSQ49_02840, BSQ49_11630, BSQ49_11635.
Step 4: dGDP => dGTP. ATP + dGDP <=> ADP + dGTP (R01857, EC 2.7.4.6). Catalysed by nucleoside-diphosphate kinase: BSQ49_05360.
Step 5: New starting compound: CDP => dCDP. dCDP + Thioredoxin disulfide + H2O <=> Thioredoxin + CDP (R02024, EC 1.17.4.1). Catalysed by ribonucleoside-diphosphate reductase alpha chain: BSQ49_02845, BSQ49_11640; ribonucleoside-diphosphate reductase beta chain: BSQ49_02840, BSQ49_11630, BSQ49_11635.
Step 6: dCDP <=> dCTP. ATP + dCDP <=> ADP + dCTP (R02326, EC 2.7.4.6). Catalysed by nucleoside-diphosphate kinase: BSQ49_05360.
Step 7: New starting compound: UDP => dUDP. Reaction R02018 (BSQ49_02845, BSQ49_11640, BSQ49_02840, BSQ49_11630, BSQ49_11635), as in step 1 of module M00938.
Step 8: dUDP <=> dUTP. Reaction R02331 (BSQ49_05360), as in step 2 of module M00938.

[De novo pyrimidine biosynthesis, glutamine (+ PRPP) => UMP (module M00051, partly present)]
Step 1: L-Glutamine => Carbamoyl phosphate. 2 ATP + L-Glutamine + HCO3- + H2O <=> 2 ADP + Orthophosphate + L-Glutamate + Carbamoyl phosphate (R00575, EC 6.3.5.5). Catalysed by carbamoyl-phosphate synthase large subunit: BSQ49_03965; carbamoyl-phosphate synthase small subunit: BSQ49_03960.
Step 2: Carbamoyl phosphate => N-Carbamoyl-L-aspartate. Carbamoyl phosphate + L-Aspartate <=> Orthophosphate + N-Carbamoyl-L-aspartate (R01397, EC 2.1.3.2). Catalysed by aspartate carbamoyltransferase catalytic subunit: BSQ49_03950.
Step 3: N-Carbamoyl-L-aspartate <=> (S)-Dihydroorotate. (S)-Dihydroorotate + H2O <=> N-Carbamoyl-L-aspartate (R01993, EC 3.5.2.3). Catalysed by dihydroorotase: BSQ49_03955.
Step 4: (S)-Dihydroorotate <=> Orotate. (S)-Dihydroorotate + NAD+ <=> Orotate + H+ + NADH (R01869, EC 1.3.1.14). Catalysed by dihydroorotate dehydrogenase (NAD+) catalytic subunit: BSQ49_03970.
Step 5: Orotate + 5-Phospho-alpha-D-ribose 1-diphosphate <=> Orotidine 5'-phosphate. Orotidine 5'-phosphate + Diphosphate <=> Orotate + 5-Phospho-alpha-D-ribose 1-diphosphate (R01870, EC 2.4.2.10). Catalysed by orotate phosphoribosyltransferase: BSQ49_03980.
Step 6: Orotidine 5'-phosphate => UMP. Orotidine 5'-phosphate <=> UMP + CO2 (R00965, EC 4.1.1.23). Catalysed by orotidine-5'-phosphate decarboxylase: BSQ49_03975.

[Further reactions]
- 3-Ureidopropionate => beta-Alanine. 3-Ureidopropionate + H2O <=> beta-Alanine + CO2 + Ammonia (R00905, EC 3.5.1.6). Catalysed by beta-ureidopropionase / N-carbamoyl-L-amino-acid hydrolase: BSQ49_10130.
- (R)-3-Ureidoisobutyrate => (R)-3-Amino-2-methylpropanoate. (R)-3-Ureidoisobutyrate + H2O <=> (R)-3-Amino-2-methylpropanoate + CO2 + Ammonia (R04666, EC 3.5.1.6). Catalysed by beta-ureidopropionase / N-carbamoyl-L-amino-acid hydrolase: BSQ49_10130.
- Uracil => UMP. UMP + Diphosphate <=> Uracil + 5-Phospho-alpha-D-ribose 1-diphosphate (R00966, EC 2.4.2.9). Catalysed by uracil phosphoribosyltransferase: BSQ49_07065; pyrimidine operon attenuation protein / uracil phosphoribosyltransferase: BSQ49_03940.
- Uridine => UMP. ATP + Uridine <=> ADP + UMP (R00964, EC 2.7.1.48). Catalysed by uridine kinase: BSQ49_04875.
- Uridine => UMP. UTP + Uridine <=> UDP + UMP (R00967). Catalysed by uridine kinase: BSQ49_04875.
- Uridine => UMP. GTP + Uridine <=> GDP + UMP (R00968, EC 2.7.1.48). Catalysed by uridine kinase: BSQ49_04875.
- Uridine => UMP. ITP + Uridine <=> IDP + UMP (R00970). Catalysed by uridine kinase: BSQ49_04875.
- Uridine => Uracil. Uridine + H2O <=> Uracil + D-Ribose (R01080, EC 3.2.2.3, 3.2.2.8). Catalysed by pyrimidine-specific ribonucleoside hydrolase: BSQ49_11080.
- Uridine => UMP. dGTP + Uridine <=> dGDP + UMP (R01880). Catalysed by uridine kinase: BSQ49_04875.
- Uridine => UMP. dTTP + Uridine <=> dTDP + UMP (R02097). Catalysed by uridine kinase: BSQ49_04875.
- Uridine => UMP. dCTP + Uridine <=> dCDP + UMP (R02327). Catalysed by uridine kinase: BSQ49_04875.
- Uridine => UMP. dUTP + Uridine <=> dUDP + UMP (R02332). Catalysed by uridine kinase: BSQ49_04875.
- dUMP => dUDP. ATP + dUMP <=> ADP + dUDP (R02098, EC 2.7.4.9). Catalysed by dTMP kinase: BSQ49_02895.
- Deoxyuridine => dUMP. ATP + Deoxyuridine <=> ADP + dUMP (R02099, EC 2.7.1.21). Catalysed by thymidine kinase: BSQ49_07085.
- Thymidine => dTMP. ATP + Thymidine <=> ADP + dTMP (R01567, EC 2.7.1.21). Catalysed by thymidine kinase: BSQ49_07085.
- UTP => dUTP. UTP + Formate <=> dUTP + CO2 + H2O (R11635, EC 1.1.98.6). Catalysed by ribonucleoside-triphosphate reductase (formate): BSQ49_03235.
- Cytosine => Uracil. Cytosine + H2O <=> Uracil + Ammonia (R00974, EC 3.5.4.1). Catalysed by cytosine/creatinine deaminase: BSQ49_04505.
- Cytidine => CMP. ATP + Cytidine <=> ADP + CMP (R00513, EC 2.7.1.48). Catalysed by uridine kinase: BSQ49_04875.
- Cytidine => CMP. UTP + Cytidine <=> UDP + CMP (R00516). Catalysed by uridine kinase: BSQ49_04875.
- CMP <=> CDP. ATP + CMP <=> ADP + CDP (R00512, EC 2.7.4.25). Catalysed by CMP/dCMP kinase: BSQ49_06380.
- dCMP => dUMP. dCMP + H2O <=> dUMP + Ammonia (R01663, EC 3.5.4.12). Catalysed by dCMP deaminase: BSQ49_07295.
- dCMP <=> dCDP. ATP + dCMP <=> ADP + dCDP (R01665, EC 2.7.4.25). Catalysed by CMP/dCMP kinase: BSQ49_06380.
- 2'-Deoxy-5-hydroxymethylcytidine-5'-diphosphate => 2'-Deoxy-5-hydroxymethylcytidine-5'-triphosphate. 2'-Deoxy-5-hydroxymethylcytidine-5'-diphosphate + ATP <=> 2'-Deoxy-5-hydroxymethylcytidine-5'-triphosphate + ADP (R00139, EC 2.7.4.6). Catalysed by nucleoside-diphosphate kinase: BSQ49_05360.
- Cytidine => CMP. GTP + Cytidine <=> GDP + CMP (R00517, EC 2.7.1.48). Catalysed by uridine kinase: BSQ49_04875.
- Cytidine => CMP. dATP + Cytidine <=> dADP + CMP (R01548). Catalysed by uridine kinase: BSQ49_04875.
- Cytidine => CMP. dGTP + Cytidine <=> dGDP + CMP (R02091). Catalysed by uridine kinase: BSQ49_04875.
- Cytidine => Cytosine. Cytidine + H2O <=> Cytosine + D-Ribose (R02137, EC 3.2.2.8). Catalysed by pyrimidine-specific ribonucleoside hydrolase: BSQ49_11080.
- Cytidine => CMP. dCTP + Cytidine <=> dCDP + CMP (R02371). Catalysed by uridine kinase: BSQ49_04875.
- Cytidine => CMP. dUTP + Cytidine <=> dUDP + CMP (R02372). Catalysed by uridine kinase: BSQ49_04875.
- CTP => dCTP. CTP + Formate <=> dCTP + CO2 + H2O (R11636, EC 1.1.98.6). Catalysed by ribonucleoside-triphosphate reductase (formate): BSQ49_03235.
- 5-Methylcytosine => Thymine. 5-Methylcytosine + H2O <=> Thymine + Ammonia (R01411, EC 3.5.4.1). Catalysed by cytosine/creatinine deaminase: BSQ49_04505.
- 2',3'-Cyclic UMP => 3'-UMP. 2',3'-Cyclic UMP + H2O <=> 3'-UMP (R03538, EC 3.1.4.16). Catalysed by 2',3'-cyclic-nucleotide 2'-phosphodiesterase / 3'-nucleotidase: BSQ49_09160; 2',3'-cyclic-nucleotide 2'-phosphodiesterase: BSQ49_03545.
- 3'-UMP => Uridine. 3'-UMP + H2O <=> Uridine + Orthophosphate (R01877, EC 3.1.3.6). Catalysed by 2',3'-cyclic-nucleotide 2'-phosphodiesterase / 3'-nucleotidase: BSQ49_09160.
- 2',3'-Cyclic CMP => 3'-CMP. 2',3'-Cyclic CMP + H2O <=> 3'-CMP (R03929, EC 3.1.4.16). Catalysed by 2',3'-cyclic-nucleotide 2'-phosphodiesterase / 3'-nucleotidase: BSQ49_09160; 2',3'-cyclic-nucleotide 2'-phosphodiesterase: BSQ49_03545.
- 3'-CMP => Cytidine. 3'-CMP + H2O <=> Cytidine + Orthophosphate (R02370, EC 3.1.3.6). Catalysed by 2',3'-cyclic-nucleotide 2'-phosphodiesterase / 3'-nucleotidase: BSQ49_09160.

[Compounds on the reference map, across all species]
UDP; DNA; RNA; CMP; CTP; L-Glutamine; UTP; Urea; beta-Alanine; UMP; Uracil; CDP; 5-Phospho-alpha-D-ribose 1-diphosphate; Carbamoyl phosphate; Thymine; Thymidine; 3-Oxopropanoate; dCMP; Orotate; Uridine; (S)-Dihydroorotate; dTDP; dTMP; dUMP; Cytosine; Malonate; 5,6-Dihydrouracil; N-Carbamoyl-L-aspartate; dCTP; dTTP; dUTP; Cytidine; Deoxyuridine; 2-Deoxy-D-ribose 1-phosphate; dCDP; Barbiturate; Deoxycytidine; 3',5'-Cyclic CMP; 3-Hydroxypropanoate; Orotidine 5'-phosphate; Pseudouridine 5'-phosphate; (R)-3-Amino-2-methylpropanoate; dUDP; 3'-UMP; Carbamate; Pseudouridine; Methylmalonate; 2',3'-Cyclic CMP; 2',3'-Cyclic UMP; 5-Methylcytosine; 3-Ureidopropionate; 5-Hydroxymethyldeoxycytidylate; 5-Methylbarbiturate; 3'-CMP; P1,P4-Bis(5'-uridyl) tetraphosphate; 2'-Deoxy-5-hydroxymethylcytidine-5'-diphosphate; 2'-Deoxy-5-hydroxymethylcytidine-5'-triphosphate; 3-Oxo-3-ureidopropanoate; (Z)-3-Ureidoacrylate peracid; (Z)-3-Peroxyaminoacrylate; Aminoacrylate; Ureidoacrylate; 3-Oxo-3-ureidoisobutyrate; (R)-5,6-Dihydrothymine; (R)-3-Ureidoisobutyrate; 3',5'-Cyclic UMP

[Modules complete in this genome]
- Pyrimidine ribonucleotide biosynthesis, UMP => UDP/UTP,CDP/CTP (M00052)
- Deoxyribonucleotide biosynthesis, ADP/GDP/CDP/UDP => dATP/dGTP/dCTP/dUTP (M00053)
- Pyrimidine deoxyribonucleotide biosynthesis, UDP => dTTP (M00938)

[Related pathways]
- Pentose phosphate pathway; Arginine biosynthesis; Alanine, aspartate and glutamate metabolism; Valine, leucine and isoleucine degradation
